One subsystem of 16bestgem Dictyota dichotoma MALE, a genome-scale metabolic model of Dictyota dichotoma: 4 reactions and 21 genes.

1. Adenosine 5'-monophosphate phosphohydrolase
   AMP + H2O → adenosine + phosphate  (cytosol)
   Genes: (D_dichotoma_M_contig1_12_1) or (D_dichotoma_M_contig349_11832_1) or (D_dichotoma_M_contig615_17038_1) or (D_dichotoma_M_contig238_8116_1) or (D_dichotoma_M_contig13_2310_1) or (D_dichotoma_M_contig229_7712_1) or (D_dichotoma_M_contig2652_9135_1) or (D_dichotoma_M_contig558_16290_1) or (D_dichotoma_M_contig58_16597_1 and D_dichotoma_M_contig1018_239_1) or (D_dichotoma_M_contig1_34_1)

2. adenosine deaminase
   adenosine + H2O + H+ → inosine + ammonium  (cytosol)
   Genes: (D_dichotoma_M_contig2166_7177_1) or (D_dichotoma_M_contig61_16985_1) or (D_dichotoma_M_contig935_20092_1 and D_dichotoma_M_contig61_16985_1) or (D_dichotoma_M_contig935_20092_1) or (D_dichotoma_M_contig311_10776_1) or (D_dichotoma_M_contig685_17725_1) or (D_dichotoma_M_contig1585_4059_1)

3. Xanthine:NAD+ oxidoreductase
   hypoxanthine + NAD+ + H2O → xanthine + NADH + H+  (cytosol)
   Genes: (D_dichotoma_M_contig435_13987_1 and D_dichotoma_M_contig435_13988_1) or (D_dichotoma_M_contig1298_2267_1) or (D_dichotoma_M_contig282_9749_1)

4. xanthine:NAD+ oxidoreductase
   xanthine + NAD+ + H2O ⇌ urate + NADH + H+  (cytosol)
   Genes: (D_dichotoma_M_contig435_13987_1 and D_dichotoma_M_contig435_13988_1) or (D_dichotoma_M_contig1298_2267_1) or (D_dichotoma_M_contig282_9749_1)

Subsystem: adenosine nucleotides degradation II